EMBL GEMs Thioalkalivibrio sulfidiphilus HL EbGr7 HL EbGR7: Nitrogen metabolism
Organism: Thioalkalivibrio sulfidiphilus HL EbGr7 HL EbGR7
8 reactions and 5 genes.
The model file names no subsystems; reactions are grouped by the subsystem or pathway that their identifiers have in BiGG, VMH, KEGG or MetaCyc, so a group may be only a fragment of its pathway.

reaction | equation | compartment | EC | gene rule | PMID
42A12BOOXpp: 4-(2-Aminoethyl)-1,2-benzenediol:oxygen oxidoreductase(deaminating)(flavin-containing) | Dopamine + H2O + O2 -> 3,4-Dihydroxyphenylacetaldehyde + Hydrogen peroxide + Ammonium | periplasm | 1.4.99.4 | - | -
AGMDA: Agmatine deaminase | Agmatine + H2O -> H+ + Ammonium + N-Carbamoylputrescine | cytosol | 3.5.3.12 | WP_012637930.1 | -
CBPAH: N-carbamoylputrescine amidohydrolase | 2 H+ + 2 H2O + N-Carbamoylputrescine -> Bicarbonate + Ammonium + Putrescine | cytosol | - | WP_012637929.1 | -
ALLTN: Allantoinase | Allantoin + H2O -> Allantoate + H+ | cytosol | 3.5.2.5 | - | -
GLYCL_2: GLYCL 2 | CO2 + 5,10-Methylenetetrahydrofolate + NADH + Ammonium -> Glycine + NAD+ + 5,6,7,8-Tetrahydrofolate | cytosol | 2.1.2.10 | WP_012639308.1 | -
H2CO3D: Carboxylic acid dissociation | CO2 + H2O <-> Carbonic acid | cytosol | - | WP_012638010.1 | -
NO3R2bpp: Nitrate reductase (Menaquinol-8) (periplasm) | Menaquinol 8 [cytosol] + Nitrate [periplasm] -> Menaquinone 8 [cytosol] + H2O [periplasm] + Nitrite [periplasm] | several | 1.7.99.4 | - | -
UGLYCH: Ureidoglycolate hydrolase | 2 H+ + H2O + (-)-Ureidoglycolate -> CO2 + Glyoxylate + 2 Ammonium | cytosol | 3.5.3.19 | WP_012638118.1 | -